Organism: Reichenbachiella BKB1-1, genome GCF_025502585.1 (Bacteroidota); 33 of 67 orthologous groups of one pathway present.

- DusA, tRNA-dihydrouridine synthase (COG0042; EC 1.3.1.91): N6H18_RS05955 (WP_262310924.1, 332 aa)
  (1) 5,6-dihydrouridine(20) in tRNA + NADP(+) = uridine(20) in tRNA + NADPH + H(+). (2) 5,6-dihydrouridine(20) in tRNA + NAD(+) = uridine(20) in tRNA + NADH + H(+)
- MiaA, tRNA A37 N6-isopentenylltransferase MiaA (COG0324; EC 2.5.1.75): N6H18_RS18305 (WP_262309730.1, 306 aa)
  adenosine(37) in tRNA + dimethylallyl diphosphate = N(6)-dimethylallyladenosine(37) in tRNA + diphosphate
- MiaB, tRNA A37 methylthiotransferase MiaB (COG0621; EC 2.8.4.3): N6H18_RS03005 (WP_262310355.1, 440 aa), N6H18_RS14845 (WP_262309064.1, 437 aa), N6H18_RS15745 (WP_262309240.1, 485 aa)
  N(6)-dimethylallyladenosine(37) in tRNA + (sulfur carrier)-SH + AH2 + 2 S-adenosyl-L-methionine = 2-methylsulfanyl-N(6)-dimethylallyladenosine(37) in tRNA + (sulfur carrier)-H + 5'-deoxyadenosine + L-methionine + A + S-adenosyl-L-homocysteine + 2 H(+)
- MiaE, tRNA isopentenyl-2-thiomethyl-A37 hydroxylase MiaE (COG4445): N6H18_RS00440 (WP_262309878.1, 197 aa)
- TsaB, tRNA A37 threonylcarbamoyladenosine modification protein TsaB (COG1214): N6H18_RS08135 (WP_262311338.1, 225 aa)
- TsaC, tRNA A37 threonylcarbamoyladenosine synthetase subunit TsaC/SUA5/YrdC (COG0009; EC 2.7.7.87): N6H18_RS09085 (WP_262311522.1, 209 aa), N6H18_RS11505 (WP_262308422.1, 202 aa)
  L-threonine + hydrogencarbonate + ATP = L-threonylcarbamoyladenylate + diphosphate + H2O
- TsaD, tRNA A37 threonylcarbamoyltransferase TsaD (COG0533; EC 2.3.1.234): N6H18_RS10955 (WP_262308316.1, 334 aa)
  L-threonylcarbamoyladenylate + adenosine(37) in tRNA = N(6)-L-threonylcarbamoyladenosine(37) in tRNA + AMP + H(+)
- TsaE, tRNA A37 threonylcarbamoyladenosine biosynthesis protein TsaE (COG0802): N6H18_RS01175 (WP_262310018.1, 140 aa)
- TcdA, tRNA A37 threonylcarbamoyladenosine dehydratase (COG1179): N6H18_RS01295 (WP_262310039.1, 240 aa)
- TrmB, tRNA G46 N7-methylase TrmB (COG0220; EC 2.1.1.33): N6H18_RS13575 (WP_262308819.1, 220 aa)
  guanosine(46) in tRNA + S-adenosyl-L-methionine = N(7)-methylguanosine(46) in tRNA + S-adenosyl-L-homocysteine
- TrmD, tRNA G37 N-methylase TrmD (COG0336; EC 2.1.1.228): N6H18_RS04055 (WP_262310555.1, 229 aa)
  guanosine(37) in tRNA + S-adenosyl-L-methionine = N(1)-methylguanosine(37) in tRNA + S-adenosyl-L-homocysteine + H(+)
- MnmA, tRNA U34 2-thiouridine synthase MnmA/TrmU, contains the PP-loop ATPase domain (COG0482; EC 2.8.1.13): N6H18_RS14640 (WP_262309026.1, 374 aa)
  S-sulfanyl-L-cysteinyl-[protein] + uridine(34) in tRNA + AH2 + ATP = 2-thiouridine(34) in tRNA + L-cysteinyl-[protein] + A + AMP + diphosphate + H(+)
- MnmC, tRNA U34 5-methylaminomethyl-2-thiouridine-forming methyltransferase MnmC (COG4121; EC 2.1.1.61): N6H18_RS05020 (WP_262310740.1, 227 aa)
  5-aminomethyl-2-thiouridine(34) in tRNA + S-adenosyl-L-methionine = 5-methylaminomethyl-2-thiouridine(34) in tRNA + S-adenosyl-L-homocysteine + H(+)
- MnmE, tRNA U34 5-carboxymethylaminomethyl modifying GTPase MnmE/TrmE (COG0486): N6H18_RS12345 (WP_262311611.1, 453 aa)
- MnmG, tRNA U34 5-carboxymethylaminomethyl modifying enzyme MnmG/GidA (COG0445): N6H18_RS05600 (WP_262311587.1, 644 aa)
- PcnB, tRNA nucleotidyltransferase/poly(A) polymerase (COG0617; EC 2.7.7.72): N6H18_RS17500 (WP_262309576.1, 469 aa)
  a tRNA precursor + 2 CTP + ATP = a tRNA with a 3' CCA end + 3 diphosphate
- QueA, S-adenosylmethionine:tRNA-ribosyltransferase-isomerase (queuine synthetase) (COG0809; EC 2.4.99.17): N6H18_RS08360 (WP_262311382.1, 399 aa), N6H18_RS12530 (WP_262308616.1, 348 aa)
  7-aminomethyl-7-carbaguanosine(34) in tRNA + S-adenosyl-L-methionine = epoxyqueuosine(34) in tRNA + adenine + L-methionine + 2 H(+)
- QueD, 6-pyruvoyl-tetrahydropterin synthase (COG0720; EC 4.1.2.50): N6H18_RS04830 (WP_262310702.1, 135 aa), N6H18_RS18225 (WP_262309714.1, 118 aa)
  7,8-dihydroneopterin 3'-triphosphate + H2O = 6-carboxy-5,6,7,8-tetrahydropterin + triphosphate + acetaldehyde + 2 H(+)
- QueE, 7-carboxy-7-deazaguanine synthase NrdG/QueE (COG0602; EC:4.3.99.3): N6H18_RS01815 (WP_262310133.1, 193 aa)
  6-carboxy-5,6,7,8-tetrahydropterin + H(+) = 7-carboxy-7-carbaguanine + NH4(+)
- QueG, Epoxyqueuosine reductase QueG (queuosine biosynthesis) (COG1600; EC 1.17.99.6): N6H18_RS04370 (WP_262310617.1, 308 aa)
  epoxyqueuosine(34) in tRNA + AH2 = queuosine(34) in tRNA + A + H2O
- SpoU, tRNA G18 (ribose-2'-O)-methylase SpoU (COG0566; EC 2.1.1.34): N6H18_RS03825 (WP_262310512.1, 175 aa), N6H18_RS04475 (WP_262310636.1, 258 aa), N6H18_RS09795 (WP_262308093.1, 247 aa), N6H18_RS15130 (WP_262309120.1, 229 aa)
  guanosine(18) in tRNA + S-adenosyl-L-methionine = 2'-O-methylguanosine(18) in tRNA + S-adenosyl-L-homocysteine + H(+)
- TadA, tRNA(Arg) A34 adenosine deaminase TadA (COG0590; EC 3.5.4.33): N6H18_RS01055 (WP_262309996.1, 149 aa), N6H18_RS08185 (WP_262311347.1, 156 aa)
  adenosine(34) in tRNA + H2O + H(+) = inosine(34) in tRNA + NH4(+)
- RluF, tRNA(Tyr)-35 pseudouridylate synthase RluF (COG1187): N6H18_RS05925 (WP_262310918.1, 254 aa)
- Tgt, Queuine/archaeosine tRNA-ribosyltransferase (COG0343; EC 2.4.2.29): N6H18_RS10205 (WP_262308171.1, 376 aa)
  7-aminomethyl-7-carbaguanine + guanosine(34) in tRNA = 7-aminomethyl-7-carbaguanosine(34) in tRNA + guanine
- TilS, tRNA(Ile)-lysidine synthase TilS/MesJ or tRNA-C32 2-thiocytidine synthase TtcA (COG0037; EC 6.3.4.19;EC 2.8.1.-): N6H18_RS09735 (WP_262308082.1, 445 aa)
  cytidine(34) in tRNA(Ile2) + L-lysine + ATP = lysidine(34) in tRNA(Ile2) + AMP + diphosphate + H(+)
- TrmA, tRNA/tmRNA/rRNA uracil-C5-methylase, TrmA/RlmC/RlmD family (COG2265; EC 2.1.1.35;EC 2.1.1.189;EC 2.1.1.190): N6H18_RS05300 (WP_262310796.1, 394 aa), N6H18_RS18000 (WP_262309672.1, 467 aa)
  uridine(54) in tRNA + S-adenosyl-L-methionine = 5-methyluridine(54) in tRNA + S-adenosyl-L-homocysteine + H(+); uridine(747) in 23S rRNA + S-adenosyl-L-methionine = 5-methyluridine(747) in 23S rRNA + S-adenosyl-L-homocysteine + H(+); uridine(1939) in 23S rRNA + S-adenosyl-L-methionine = 5-methyluridine(1939) in 23S rRNA + S-adenosyl-L-homocysteine + H(+)
- CmoM, tRNA-U34 5-carboxymethoxyuridine methylase CmoM (COG2227; EC:2.1.1.-): N6H18_RS04390 (WP_262310620.1, 250 aa), N6H18_RS04465 (WP_262310634.1, 257 aa), N6H18_RS05595 (WP_262310854.1, 293 aa), N6H18_RS06785 (WP_262311086.1, 235 aa), N6H18_RS11915 (WP_262308500.1, 200 aa), N6H18_RS18570 (WP_262309783.1, 226 aa)
- TapT, tRNA-U47 aminocarboxypropyltransferase TapT (COG1187; EC:2.5.1.25): N6H18_RS05925 (WP_262310918.1, 254 aa)
  a uridine in tRNA + S-adenosyl-L-methionine = a 3-[(3S)-3-amino-3-carboxypropyl]uridine in tRNA + S-methyl-5'-thioadenosine + H(+)
- TrmN6, tRNA1(Val) A37 N6-methylase TrmN6 (COG4123; EC 2.1.1.223): N6H18_RS08605 (WP_262311430.1, 235 aa)
  adenosine(37) in tRNA1(Val) + S-adenosyl-L-methionine = N(6)-methyladenosine(37) in tRNA1(Val) + S-adenosyl-L-homocysteine + H(+)
- TrmR, tRNA 5-hydroxyU34 O-methylase TrmR/YrrM (COG4122; EC 2.1.1.-): N6H18_RS12940 (WP_262308695.1, 213 aa), N6H18_RS15300 (WP_262309154.1, 263 aa)
- Trm14, tRNA-G6 N2-methylase Trm14 (COG0116; EC 2.1.1.256): N6H18_RS09560 (WP_262308047.1, 446 aa)
  guanosine(6) in tRNA + S-adenosyl-L-methionine = N(2)-methylguanosine(6) in tRNA + S-adenosyl-L-homocysteine + H(+)
- TruA, tRNA-U38,U39,U40 pseudouridine synthase TruA (COG0101; EC 5.4.99.12): N6H18_RS06755 (WP_262311081.1, 247 aa), N6H18_RS11310 (WP_262308385.1, 258 aa)
  uridine(38/39/40) in tRNA = pseudouridine(38/39/40) in tRNA
- TruB, tRNA-U55 pseudouridine synthase TruB (COG0130; EC 5.4.99.25): N6H18_RS07805 (WP_262311595.1, 230 aa)
  uridine(55) in tRNA = pseudouridine(55) in tRNA
Not found in this genome: Bud32 (COG3642), Pcc1 (COG2892), Trm11 (COG1041), QueC (COG0603), QueFC (COG0780), CCA1 (COG1746), Cgi121 (COG1617), Gcd14 (COG2519), Pus10 (COG1258), SEN2 (COG1676), SelU (COG2603), Tan1 (COG1818), Thg1 (COG4021), TiaS (COG1571), TmcA (COG1444), TmcAL (COG1323), Trl1 (COG5324), Trm4 (COG0144), Trm5 (COG2520), Trm7 (COG0293), TrmFO (COG1206), TrmJ (COG0565), Dcm (COG0270), CmoB (COG0500), TrmK (COG2384), TrmL (COG0219), TrmO (COG1720), TrmY (COG1901), Trm1 (COG1867), Trm10 (COG2419), TruD (COG0585), Tyw1 (COG0731), Tyw3 (COG1590),  (COG2117)

Pathway or system: tRNA modification.
